Propanoate metabolism - Marinobacter nauticus ATCC 49840
KEGG pathway mhc00640
Organism: Marinobacter nauticus ATCC 49840 (Prokaryotes > Bacteria > other Gammaproteobacteria > Marinobacter)
Projected from a reference pathway through KEGG orthologs, so not all of it need apply to this organism.
Class: Metabolism > Carbohydrate metabolism

## Methylcitrate cycle (module M00982, complete in this genome)
1) Oxaloacetate + Propanoyl-CoA <=> 2-Methylcitrate. 2-Methylcitrate + CoA <=> Propanoyl-CoA + Oxaloacetate + H2O (R00931, EC 2.3.3.5). Catalysed by 2-methylcitrate synthase: prpC (MARHY1631).
2) 2-Methylcitrate => 2-Methyl-trans-aconitate. 2-Methylcitrate <=> 2-Methyl-trans-aconitate + H2O (R11263, EC 4.2.1.117). Catalysed by 2-methylcitrate dehydratase (2-methyl-trans-aconitate forming): acnA (MARHY1632).
3) 2-Methyl-trans-aconitate <=> (Z)-But-2-ene-1,2,3-tricarboxylate (R11264, EC 5.3.3.-). Catalysed by 2-methylaconitate isomerase: MARHY1633.
  Alternative to steps 2-3: 2-Methylcitrate => (Z)-But-2-ene-1,2,3-tricarboxylate. 2-Methylcitrate <=> (Z)-But-2-ene-1,2,3-tricarboxylate + H2O (R04424, EC 4.2.1.79). Catalysed by 2-methylcitrate dehydratase: prpD (MARHY1634).
4) (Z)-But-2-ene-1,2,3-tricarboxylate <=> (2S,3R)-3-Hydroxybutane-1,2,3-tricarboxylate. (2S,3R)-3-Hydroxybutane-1,2,3-tricarboxylate <=> (Z)-But-2-ene-1,2,3-tricarboxylate + H2O (R04425, EC 4.2.1.99). Catalysed by aconitate hydratase 2 / 2-methylisocitrate dehydratase: acnB (MARHY1444).
5) (2S,3R)-3-Hydroxybutane-1,2,3-tricarboxylate <=> Succinate. (2S,3R)-3-Hydroxybutane-1,2,3-tricarboxylate <=> Pyruvate + Succinate (R00409, EC 4.1.3.30). Catalysed by methylisocitrate lyase: prpB (MARHY1630).
6) Succinate => Fumarate. Quinone + Succinate <=> Hydroquinone + Fumarate (R02164, EC 1.3.5.1). Catalysed by succinate dehydrogenase flavoprotein subunit: sdhA (MARHY2126); succinate dehydrogenase iron-sulfur subunit: sdhB (MARHY2125); succinate dehydrogenase cytochrome b subunit: sdhC (MARHY2128); succinate dehydrogenase membrane anchor subunit: sdhD (MARHY2127).
7) Fumarate => (S)-Malate. (S)-Malate <=> Fumarate + H2O (R01082, EC 4.2.1.2). Catalysed by fumarate hydratase, class I: fumA (MARHY1265); fumarate hydratase, class II: fumC (MARHY3242).
8) (S)-Malate => Oxaloacetate. (S)-Malate + Quinone <=> Oxaloacetate + Hydroquinone (R00361, EC 1.1.5.4). Catalysed by malate dehydrogenase (quinone): mqo (MARHY0330), mqo (MARHY2008), mqo (MARHY3232).

## Further reactions
  Propenoyl-CoA <=> 3-Hydroxypropionyl-CoA. 3-Hydroxypropionyl-CoA <=> Propenoyl-CoA + H2O (R03045, EC 4.2.1.17). Catalysed by 3-hydroxyacyl-CoA dehydrogenase / enoyl-CoA hydratase / 3-hydroxybutyryl-CoA epimerase: fadJ (MARHY2411); 3-hydroxyacyl-CoA dehydrogenase / enoyl-CoA hydratase / 3-hydroxybutyryl-CoA epimerase / enoyl-CoA isomerase: fadB (MARHY2136).
  3-Oxopropanoate => Acetyl-CoA. 3-Oxopropanoate + CoA + NAD+ <=> Acetyl-CoA + CO2 + NADH + H+ (R00705, EC 1.2.1.18, 1.2.1.27). Catalysed by malonate-semialdehyde dehydrogenase (acetylating) / methylmalonate-semialdehyde dehydrogenase: mmsA (MARHY1098).
  3-Oxopropanoate => Acetyl-CoA. 3-Oxopropanoate + CoA + NADP+ <=> Acetyl-CoA + CO2 + NADPH + H+ (R00706, EC 1.2.1.18). Catalysed by malonate-semialdehyde dehydrogenase (acetylating) / methylmalonate-semialdehyde dehydrogenase: mmsA.
  Propanoyl-CoA <=> Propionyladenylate. Propionyladenylate + CoA <=> AMP + Propanoyl-CoA (R00926, EC 6.2.1.1, 6.2.1.17). Catalysed by acetyl-CoA synthetase: acs (MARHY1009), acsA (MARHY1104); propionyl-CoA synthetase: prpE (MARHY1579).
  Propionyladenylate <=> Propanoate. ATP + Propanoate <=> Diphosphate + Propionyladenylate (R01354, EC 6.2.1.1, 6.2.1.17). Catalysed by acetyl-CoA synthetase: acs, acsA; propionyl-CoA synthetase: prpE.
  Propanoyl phosphate <=> Propanoyl-CoA. Propanoyl-CoA + Orthophosphate <=> Propanoyl phosphate + CoA (R00921, EC 2.3.1.8). Catalysed by phosphate acetyltransferase: pta (MARHY2149).
  Thiamin diphosphate + 2-Oxobutanoate => 2-(alpha-Hydroxypropyl)thiamine diphosphate. 2-Oxobutanoate + Thiamin diphosphate <=> 2-(alpha-Hydroxypropyl)thiamine diphosphate + CO2 (R10996, EC 1.2.4.4). Catalysed by 2-oxoisovalerate dehydrogenase E1 component subunit alpha: bckdhA (MARHY2009); 2-oxoisovalerate dehydrogenase E1 component subunit beta: bkdA2 (MARHY2010).
  2-(alpha-Hydroxypropyl)thiamine diphosphate + Enzyme N6-(lipoyl)lysine <=> Enzyme N6-(S-propyldihydrolipoyl)lysine + Thiamin diphosphate (R10997, EC 1.2.4.4). Catalysed by 2-oxoisovalerate dehydrogenase E1 component subunit alpha: bckdhA; 2-oxoisovalerate dehydrogenase E1 component subunit beta: bkdA2.
  Enzyme N6-(S-propyldihydrolipoyl)lysine => Enzyme N6-(dihydrolipoyl)lysine + Propanoyl-CoA. Propanoyl-CoA + Enzyme N6-(dihydrolipoyl)lysine <=> CoA + Enzyme N6-(S-propyldihydrolipoyl)lysine (R10998, EC 2.3.1.168). Catalysed by 2-oxoisovalerate dehydrogenase E2 component (dihydrolipoyl transacylase): dbT (MARHY2011).
  Enzyme N6-(dihydrolipoyl)lysine => Enzyme N6-(lipoyl)lysine. Enzyme N6-(dihydrolipoyl)lysine + NAD+ <=> Enzyme N6-(lipoyl)lysine + NADH + H+ (R07618, EC 1.8.1.4). Catalysed by dihydrolipoyl dehydrogenase: lpd (MARHY2122), MARHY1964, MARHY3382.
  Propanoate <=> Propanoyl phosphate. ATP + Propanoate <=> ADP + Propanoyl phosphate (R01353, EC 2.7.2.1). Catalysed by acetate kinase: ackA (MARHY2148).
  Propenoyl-CoA => Propanoyl-CoA. Propanoyl-CoA + NADP+ <=> Propenoyl-CoA + NADPH + H+ (R00919, EC 1.3.1.-). Catalysed by acrylyl-CoA reductase (NADPH): yhdH (MARHY3260).
  beta-Alanine <=> 3-Oxopropanoate. beta-Alanine + 2-Oxoglutarate <=> 3-Oxopropanoate + L-Glutamate (R00908, EC 2.6.1.19). Catalysed by 4-aminobutyrate aminotransferase: davT (MARHY1017); 4-aminobutyrate aminotransferase / (S)-3-amino-2-methylpropionate transaminase / 5-aminovalerate transaminase: gabT (MARHY0007).
  Acetyl-CoA => Malonyl-CoA. ATP + Acetyl-CoA + HCO3- <=> ADP + Orthophosphate + Malonyl-CoA (R00742, EC 6.4.1.2). Catalysed by acetyl-CoA carboxylase, biotin carboxylase subunit: accC (MARHY3328); acetyl-CoA carboxylase carboxyl transferase subunit alpha: accA (MARHY2371); acetyl-CoA carboxylase carboxyl transferase subunit beta: accD (MARHY1730); acetyl-CoA carboxylase biotin carboxyl carrier protein: accB (MARHY3327).
  (S)-Methylmalonate semialdehyde => Propanoyl-CoA. (S)-Methylmalonate semialdehyde + CoA + NAD+ <=> Propanoyl-CoA + CO2 + NADH + H+ (R00935, EC 1.2.1.27). Catalysed by malonate-semialdehyde dehydrogenase (acetylating) / methylmalonate-semialdehyde dehydrogenase: mmsA.
  Succinate <=> Succinyl-CoA. ATP + Succinate + CoA <=> ADP + Orthophosphate + Succinyl-CoA (R00405, EC 6.2.1.5). Catalysed by succinyl-CoA synthetase alpha subunit: sucD (MARHY2120); succinyl-CoA synthetase beta subunit: sucC (MARHY2121).
  Glycerone phosphate => Methylglyoxal. Glycerone phosphate <=> Methylglyoxal + Orthophosphate (R01016, EC 4.2.3.3). Catalysed by methylglyoxal synthase: mgsA (MARHY1395).

## Modules complete in this genome
  Methylcitrate cycle (M00982)
